A KEGG organism pathway
Organism: Pseudomonas monsensis (Prokaryotes > Bacteria > other Gammaproteobacteria > Pseudomonas)
The steps and any description are KEGG's general ones. This genome's genes are matched to them by orthology.

[Genes]
- nth (HV782_023090): endonuclease III [K10773; EC 3.2.2.-, 4.2.99.18]
- ung (HV782_007740): uracil-DNA glycosylase [K03648; EC 3.2.2.27]
- mutY (HV782_002645): A/G-specific adenine glycosylase [K03575; EC 3.2.2.31]
- HV782_025665: DNA-3-methyladenine glycosylase [K03652; EC 3.2.2.21]
- mutM (HV782_027575): bifunctional DNA-formamidopyrimidine glycosylase/DNA-(apurinic or apyrimidinic site) lyase [K10563; EC 3.2.2.23, 4.2.99.18]
- HV782_017550: DNA-3-methyladenine glycosylase [K01247; EC 3.2.2.21]
- HV782_022390: DNA-3-methyladenine glycosylase 2 family protein [K01247; EC 3.2.2.21]
- HV782_001080: DNA-3-methyladenine glycosylase I [K01246; EC 3.2.2.20]
- crc (HV782_000155): catabolite repression control protein Crc [K01142; EC 3.1.11.2]
- xth (HV782_010575): exodeoxyribonuclease III [K01142; EC 3.1.11.2]
- xthA (HV782_018680): exodeoxyribonuclease III [K01142; EC 3.1.11.2]
- polA (HV782_001310): DNA polymerase I [K02335; EC 2.7.7.7]
- recJ (HV782_006250): single-stranded-DNA-specific exonuclease RecJ [K07462; EC 3.1.-.-]
- ligA (HV782_010195): NAD-dependent DNA ligase LigA [K01972; EC 6.5.1.2]
- ligB (HV782_027180): NAD-dependent DNA ligase LigB [K01972; EC 6.5.1.2]

Name of this pathway: Base excision repair - Pseudomonas monsensis
KEGG pathway pmoe03410
Class: Genetic Information Processing > Replication and repair
